Path2Models BMID000000140327: Arginine and proline metabolism
Organism: Acyrthosiphon pisum
37 reactions and 26 genes.
The model assigns no subsystems; reactions are grouped by the KEGG pathway of their KEGG reaction, so a group may be only a fragment of its pathway. Arrows are two-way because the pipeline did not curate directions.

1. L-Glutamate:ammonia ligase (ADP-forming) (MNXR32767_i), EC 6.3.1.2
   H(+) + L-glutamine zwitterion + ADP + phosphate <=> NH4(+) + ATP + L-glutamate  (intracellular)
   Genes: Gs2 or LOC100165282

2. L-glutamate:NAD+ oxidoreductase (deaminating) (MNXR32818_i), EC 1.4.1.2, 1.4.1.3, 1.4.1.4
   H2O + NAD(+) + L-glutamate <=> H(+) + NADH(2-) + NH4(+) + 2-oxoglutarate  (intracellular)
   Genes: Gdh or LOC100158883

3. L-Glutamate:NADP+ oxidoreductase (deaminating) (MNXR33333_i), EC 1.4.1.13, 1.4.1.2, 1.4.1.3, 1.4.1.4
   H2O + NADP(+) + L-glutamate <=> H(+) + NH4(+) + 2-oxoglutarate + NADPH  (intracellular)
   Genes: Gdh or LOC100158883

4. L-Ornithine:2-oxo-acid aminotransferase (MNXR32762_i), EC 2.6.1.13
   L-ornithinium(1+) + 2-oxoglutarate <=> L-glutamic 5-semialdehyde zwitterion + L-glutamate  (intracellular)
   Genes: Oat

5. L-Glutamate 5-semialdehyde:NAD+ oxidoreductase (MNXR32297_i), EC 1.5.1.12
   H2O + L-glutamic 5-semialdehyde zwitterion + NAD(+) <=> 2 H(+) + NADH(2-) + L-glutamate  (intracellular)
   Genes: P5CDh1

6. (S)-1-pyrroline-5-carboxylate:NAD+ oxidoreductase (MNXR32068_i), EC 1.5.1.-, 1.5.1.12
   2 H2O + (S)-1-pyrroline-5-carboxylate + NAD(+) <=> H(+) + NADH(2-) + L-glutamate  (intracellular)
   Genes: P5CDh1

7. (S)-1-pyrroline-5-carboxylate:NADP+ oxidoreductase (MNXR32829_i), EC 1.5.1.12
   2 H2O + (S)-1-pyrroline-5-carboxylate + NADP(+) <=> H(+) + NADPH + L-glutamate  (intracellular)
   Genes: P5CDh1

8. L-erythro-4-hydroxyglutamate:2-oxoglutarate aminotransferase (MNXR59766_i), EC 2.6.1.1, 2.6.1.23
   2-oxoglutarate + 4-hydroxy-L-glutamate(1-) <=> L-glutamate + D-4-hydroxy-2-oxoglutarate  (intracellular)
   Genes: Got2 or Got1

9. D-Aspartate:2-oxoglutarate aminotransferase (MNXR59767_i), EC 2.6.1.21
   4-hydroxy-L-glutamate(1-) + oxaloacetate <=> D-4-hydroxy-2-oxoglutarate + D-aspartate(1-)  (intracellular)
   Genes: Got2 or Got1

10. ATP:L-glutamate 5-phosphotransferase (MNXR32778_i), EC 2.7.2.11
   ATP + L-glutamate <=> L-gamma-glutamyl phosphate(2-) + ADP  (intracellular)
   Genes: P5CS

11. L-glutamate-5-semialdehyde:NADP+ 5-oxidoreductase (phosphorylating) (MNXR2454_i), EC 1.2.1.41
   H(+) + L-gamma-glutamyl phosphate(2-) + NADPH <=> L-glutamic 5-semialdehyde zwitterion + NADP(+) + phosphate  (intracellular)
   Genes: P5CS

12. L-Proline:NADP+ 5-oxidoreductase (MNXR55820_i), EC 1.5.1.2
   2 H(+) + (S)-1-pyrroline-5-carboxylate + NADPH <=> L-proline + NADP(+)  (intracellular)
   Genes: P5cr-2 or P5cr or slgA

13. trans-4-Hydroxy-L-proline:NADP+ 5-oxidoreductase (MNXR3012_i), EC 1.5.1.12, 1.5.1.2
   H(+) + H(+) + NADPH + 1-pyrroline-3-hydroxy-5-carboxylate <=> NADP(+) + trans-4-hydroxy-L-proline zwitterion  (intracellular)
   Genes: P5cr-2 or P5cr

14. L-Proline,2-oxoglutarate:oxygen oxidoreductase (4-hydroxylating) (MNXR4440_i), EC 1.14.11.-, 1.14.11.2, 1.14.11.29
   CO(2) + succinate(2-) + trans-4-hydroxy-L-proline zwitterion <=> L-proline + 2-oxoglutarate + dioxygen  (intracellular)
   Genes: PH4alphaEFB

15. L-Arginine,NADPH:oxygen oxidoreductase (N-(omega)-hydroxyarginine-forming) (MNXR55774_i), EC 1.14.13.165, 1.14.13.39
   H(+) + dioxygen + NADPH + L-argininium(1+) <=> H(+) + N(omega)-hydroxyarginine + H2O + NADP(+)  (intracellular)
   Genes: Nos

16. L-1-Pyrroline-3-hydroxy-5-carboxylate:NADP+ oxidoreductase (MNXR26535_i), EC 1.5.1.12
   2 H2O + NADP(+) + 1-pyrroline-3-hydroxy-5-carboxylate <=> H(+) + 4-hydroxy-L-glutamate(1-) + NADPH  (intracellular)
   Genes: P5CDh1

17. L-1-Pyrroline-3-hydroxy-5-carboxylate:NAD+ oxidoreductase (MNXR26532_i), EC 1.5.1.-, 1.5.1.12
   2 H2O + NAD(+) + 1-pyrroline-3-hydroxy-5-carboxylate <=> H(+) + NADH(2-) + 4-hydroxy-L-glutamate(1-)  (intracellular)
   Genes: P5CDh1

18. L-erythro-4-Hydroxyglutamate:NAD+ oxidoreductase (MNXR54919_i), EC 1.5.1.12, 1.5.99.8
   H2O + L-4-hydroxyglutamate semialdehyde + NAD(+) <=> 2 H(+) + NADH(2-) + 4-hydroxy-L-glutamate(1-)  (intracellular)
   Genes: P5CDh1 or slgA

19. L-Proline:NAD+ 5-oxidoreductase (MNXR4062_i), EC 1.5.1.2, 1.5.99.8
   H(+) + H(+) + NADH(2-) + (S)-1-pyrroline-5-carboxylate <=> L-proline + NAD(+)  (intracellular)
   Genes: P5cr-2 or P5cr or slgA

20. trans-4-Hydroxy-L-proline:NAD+ 5-oxidoreductase (MNXR3011_i), EC 1.5.1.12, 1.5.1.2
   H(+) + H(+) + NADH(2-) + 1-pyrroline-3-hydroxy-5-carboxylate <=> NAD(+) + trans-4-hydroxy-L-proline zwitterion  (intracellular)
   Genes: P5cr-2 or P5cr

21. trans-4-Hydroxy-L-proline:(acceptor) oxidoreductase (MNXR59472_i), EC 1.5.-.-, 1.5.1.12, 1.5.99.8
   H(+) + FADH2 + 1-pyrroline-3-hydroxy-5-carboxylate <=> trans-4-hydroxy-L-proline zwitterion + FAD  (intracellular)
   Genes: P5cr-2 or P5cr

22. 4-aminobutanal:NAD+ 1-oxidoreductase (MNXR337_i), EC 1.2.1.-, 1.2.1.19, 1.2.1.3
   H2O + 4-ammoniobutanal + NAD(+) <=> 2 H(+) + NADH(2-) + 4-aminobutanoate  (intracellular)
   Genes: Aldh7A1 or LOC100162800 or Aldh

23. 4-Aminobutyraldehyde:NAD+ oxidoreductase (MNXR14923_i), EC 1.2.1.3
   H2O + 4-ammoniobutanal + NADP(+) <=> 2 H(+) + 4-aminobutanoate + NADPH  (intracellular)
   Genes: Aldh7A1 or LOC100162800 or Aldh

24. alpha-Aminobutyryl histidine hydrolase (MNXR14926_i), EC 3.4.13.18, 3.4.13.20, 3.4.13.3
   H2O + homocarnosine <=> L-histidine zwitterion + 4-aminobutanoate  (intracellular)
   Genes: LOC100166238

25. N4-Acetylaminobutanal:NAD+ oxidoreductase (MNXR3689_i), EC 1.2.1.3
   2 H(+) + NADH(2-) + 4-acetamidobutanoate <=> 4-acetamidobutanal + H2O + NAD(+)  (intracellular)
   Genes: Aldh7A1 or LOC100162800 or Aldh

26. L-proline:(acceptor) oxidoreductase (MNXR56693_i), EC 1.5.99.8
   H(+) + AH2 + (S)-1-pyrroline-5-carboxylate <=> L-proline + an oxidized electron acceptor  (intracellular)
   Genes: slgA or P5cr-2 or P5cr

27. R00135 (MNXR59113_i), EC 3.4.11.5
   H2O + a peptide <=> L-proline + a peptide  (intracellular)
   Genes: LOC100163767

28. N-(omega)-Hydroxyarginine,NADPH:oxygen oxidoreductase (nitric-oxide-forming) (MNXR55775_i), EC 1.14.13.165, 1.14.13.39
   H(+) + 2 H2O + 2 L-citrulline zwitterion + 2 nitric oxide + NADP(+) <=> 2 H(+) + 2 N(omega)-hydroxyarginine + 2 dioxygen + NADPH  (intracellular)
   Genes: Nos

29. L-Arginine,NADPH:oxygen oxidoreductase (nitric-oxide-forming) (MNXR7577_i), EC 1.14.13.165, 1.14.13.39
   4 H2O + 2 L-citrulline zwitterion + 2 nitric oxide + 3 NADP(+) <=> H(+) + 4 dioxygen + 3 NADPH + 2 L-argininium(1+)  (intracellular)
   Genes: Nos

30. L-Arginine iminohydrolase (MNXR777_i), EC 3.5.3.15, 3.5.3.6
   H2O + L-argininium(1+) <=> NH4(+) + L-citrulline zwitterion  (intracellular)
   Genes: Nos

31. L-Glutamine amidohydrolase (MNXR32746_i), EC 1.4.1.13, 1.4.7.1, 3.5.1.2, 3.5.1.38, 4.3.3.6, 6.3.5.4, 6.3.5.5
   H2O + L-glutamine zwitterion <=> NH4(+) + L-glutamate  (intracellular)
   Genes: Gs2 or LOC100165282

32. N2-Acetyl-L-ornithine:L-glutamate N-acetyltransferase (MNXR33559_i), EC 2.3.1.35
   L-ornithinium(1+) + N-acetyl-L-glutamate(2-) <=> N(2)-acetyl-L-ornithine zwitterion + L-glutamate  (intracellular)
   Genes: LOC100162258 or LOC100169089

33. N2-Acetyl-L-ornithine amidohydrolase (MNXR437_i), EC 3.5.1.14, 3.5.1.16
   H2O + N(2)-acetyl-L-ornithine zwitterion <=> L-ornithinium(1+) + acetate  (intracellular)
   Genes: LOC100162258 or LOC100169089

34. L-ornithine carboxy-lyase (putrescine-forming) (MNXR3986_i), EC 4.1.1.17
   H(+) + L-ornithinium(1+) <=> putrescine + CO(2)  (intracellular)
   Genes: LOC100161119 or LOC100167299

35. S-adenosyl-L-methionine carboxy-lyase [(5-deoxy-5-adenosyl)(3-aminopropyl)methylsulfonium-forming] (MNXR484_i), EC 4.1.1.50
   H(+) + S-adenosyl-L-methionine <=> CO(2) + S-adenosylmethioninaminium  (intracellular)
   Genes: SamDC

36. S-adenosylmethioninamine:putrescine 3-aminopropyltransferase (MNXR4892_i), EC 2.5.1.16
   H(+) + spermidine(3+) + 5'-S-methyl-5'-thioadenosine <=> putrescine + S-adenosylmethioninaminium  (intracellular)
   Genes: LOC100164999 or LOC100166082

37. S-adenosylmethioninamine:spermidine 3-aminopropyltransferase (MNXR4895_i), EC 2.5.1.16, 2.5.1.22
   H(+) + 5'-S-methyl-5'-thioadenosine + spermine(4+) <=> spermidine(3+) + S-adenosylmethioninaminium  (intracellular)
   Genes: LOC100164999 or LOC100166082

Genes: Gdh, LOC100158883, Gs2, LOC100165282, P5CDh1, LOC100164999, LOC100166082, SamDC, LOC100162258, LOC100169089, Oat, P5cr-2, P5cr, slgA, LOC100163767, PH4alphaEFB, Got2, Got1, Nos, LOC100161119, LOC100167299, P5CS, Aldh7A1, LOC100162800, Aldh, LOC100166238